Dimethylallyl diphosphate biosynthesis in Pricia antarctica

Class: Isoprenoid biosynthesis. Proteins placed by automatic annotation (unreviewed entries).

Other members. Genes: SAMN05421636_10871 (A0A1G7GCD1)
